Pathway: Vancomycin resistance - Fervidobacterium gondwanense
KEGG pathway fgw01502
Organism: Fervidobacterium gondwanense (Prokaryotes > Bacteria > Thermotogota > Fervidobacterium)
Derived from the reference map by orthology, which does not show that the pathway is active here.
Only part of this genome's gene assignments is listed here.
Class: Human Diseases > Drug resistance: antimicrobial

Genes
mraY (QO060_09365): phospho-N-acetylmuramoyl-pentapeptide-transferase [K01000; EC 2.7.8.13]
alr (QO060_05415): alanine racemase [K01775; EC 5.1.1.1]
murF (QO060_09370): UDP-N-acetylmuramoyl-tripeptide--D-alanyl-D-alanine ligase [K01929; EC 6.3.2.10]
